Organism: Stemphylium lycopersici. Proteins placed by automatic annotation (unreviewed entries).

Sub-pathway: protein N(6)-(lipoyl)lysine from octanoyl-[acyl-carrier-protein]
Step 1 of 2: lipoyl(octanoyl) transferase (EC 2.3.1.181). Genes: DDE83_007447 (A0A364MWH4)
  octanoyl-[ACP] + L-lysyl-[protein] = N(6)-octanoyl-L-lysyl-[protein] + holo-[ACP] + H(+) [RHEA:17665]
Step 2 of 2: lipoyl synthase (EC 2.8.1.8). Genes: DDE83_007359 (A0A364MWC6)
  [[Fe-S] cluster scaffold protein carrying a second [4Fe-4S](2+) cluster] + N(6)-octanoyl-L-lysyl-[protein] + 2 oxidized [2Fe-2S]-[ferredoxin] + 2 S-adenosyl-L-methionine + 4 H(+) = [[Fe-S] cluster scaffold protein] + N(6)-[(R)-dihydrolipoyl]-L-lysyl-[protein] + 4 Fe(3+) + 2 hydrogen sulfide + 2 5'-deoxyadenosine + 2 L-methionine + 2 reduced [2Fe-2S]-[ferredoxin] [RHEA:16585]

Pathway: protein lipoylation via endogenous pathway (protein modification) in Stemphylium lycopersici.
